Organism: Glossina morsitans morsitans. Proteins placed by automatic annotation (unreviewed entries).

Sub-pathway: L-homocysteine from S-adenosyl-L-homocysteine
Step 1 of 1: adenosylhomocysteinase (EC 3.13.2.1). Genes: D3TM10, GMOY000015 (A0A1B0F957), GMOY000765 (A0A1B0FB59), GMOY005546 (A0A1B0FNV1), GMOY012128 (A0A1B0GFM6)
  S-adenosyl-L-homocysteine + H2O = L-homocysteine + adenosine [RHEA:21708]

Pathway: L-homocysteine biosynthesis (amino-acid biosynthesis) in Glossina morsitans morsitans.
